guanosine nucleotides degradation I

Organism: Dioscorea rotundata
Source: DrotundataCyc enzyme list, placed on PMN pathways by enzyme name (computationally predicted pathway/genome database)

Identifier: PWY-6607
Pathway class: Guanosine Nucleotide Degradation
Part of: superpathway of guanosine nucleotides degradation (plants)
Evidence in the reference record: computational

Summary (from the reference record of this pathway):
General Background The distinction between nucleoside degradation and salvage is not always straight forward. A general rule is that degradation pathways start with the nucleotide forms and convert them to simpler forms, eventually leading to complete mineralization, while salvage pathways start with either the nucleoside or the free base form, and convert those to the nucleotide forms. Nucleotide recycling is achieved by a combination of both types - a nucleotide is partially degraded via a degradation pathway, but the products are shuttled into a salvage pathway rather then towrds complete mineralization. About This Pathway In most plants, purine nucleotides are completely degraded to CO2 and ammonia via the ureides S-allantoin and allantoate. This degradation proceeds via the intermediates xanthine and urate. The initial step of GMP degradation in this pathway is the conversion of GMP to guanosine, which is degraded to xanthine via xanthosine. A different route from guanosine to xanthine is described in pathway guanosine nucleotides degradation II. Studies in tea leaves and cultured Catharanthus roseus cells showed that guanosine deaminase activity was much higher than that of guanine deaminase, indicating that degradation of GMP via the pathway depicted here is likely to be the major route in this plant. However, the guanosine deaminase enzymatic activity has not been reported from other sources. Regardless of the exact steps leading to its formation, xanthine is converted to urate by xanthine dehydrogenase [PMID 14726515], and the latter is converted to S-allantoin as described in urate degradation to allantoin.

Reactions in order:
1. GMP + H2O => guanosine + phosphate (EC 3.1.3.5; RXN-7609)
   no enzyme is linked to this step in the database
2. H+ + H2O + guanosine => ammonium + xanthosine (EC 3.5.4.15; GUANOSINE-DEAMINASE-RXN)
   no enzyme is linked to this step in the database
3. xanthosine + H2O => D-ribofuranose + xanthine (EC 3.2.2.1; RXN0-363)
   no enzyme is linked to this step in the database
4. xanthine + NAD+ + H2O <=> urate + NADH + H+ (EC 1.17.1.4; RXN0-901)
   enzyme: xanthine:NAD+ oxidoreductase, encoded by DRNTG_00168, DRNTG_00169, DRNTG_00171, DRNTG_01647, DRNTG_01648

Genes (5): DRNTG_00168, DRNTG_00169, DRNTG_00171, DRNTG_01647, DRNTG_01648
